Malonyl-CoA biosynthesis in Coccomyxa subellipsoidea C-169

Class: Lipid metabolism. Proteins placed by automatic annotation (unreviewed entries).

Sub-pathway: malonyl-CoA from acetyl-CoA
Step 1 of 1: biotin carboxylase (EC 6.3.4.14). Genes: COCSUDRAFT_64553 (I0Z7E6)
  N(6)-biotinyl-L-lysyl-[protein] + hydrogencarbonate + ATP = N(6)-carboxybiotinyl-L-lysyl-[protein] + ADP + phosphate + H(+) [RHEA:13501]
Step 1 of 1: biotin carboxylase (EC 6.3.4.14); acetyl-CoA carboxylase (EC 6.4.1.2). Genes: COCSUDRAFT_26470 (I0YI54)
  N(6)-biotinyl-L-lysyl-[protein] + hydrogencarbonate + ATP = N(6)-carboxybiotinyl-L-lysyl-[protein] + ADP + phosphate + H(+) [RHEA:13501]
  hydrogencarbonate + acetyl-CoA + ATP = malonyl-CoA + ADP + phosphate + H(+) [RHEA:11308]
Step 1 of 1: acetyl-CoA carboxytransferase (EC 2.1.3.15). Genes: accD (E9NPU9), COCSUDRAFT_27575 (I0Z5U2)
  N(6)-carboxybiotinyl-L-lysyl-[protein] + acetyl-CoA = N(6)-biotinyl-L-lysyl-[protein] + malonyl-CoA [RHEA:54728]
